Pyridoxine 5'-phosphate biosynthesis in Sphaerotilus montanus

Class: Cofactor biosynthesis. Proteins placed by automatic annotation (unreviewed entries).

Sub-pathway: pyridoxine 5'-phosphate from D-erythrose 4-phosphate
Step 3 of 5: phosphoserine transaminase (EC 2.6.1.52). Genes: serC (BDD16_000612, A0A7Y9QUL7)
  4-(phosphooxy)-L-threonine + 2-oxoglutarate = (R)-3-hydroxy-2-oxo-4-phosphooxybutanoate + L-glutamate [RHEA:16573]
  O-phospho-L-serine + 2-oxoglutarate = 3-phosphooxypyruvate + L-glutamate [RHEA:14329]
Step 4 of 5: 4-hydroxythreonine-4-phosphate dehydrogenase (EC 1.1.1.262). Genes: pdxA (BDD16_002988, A0A7Y9U7P1)
  4-(phosphooxy)-L-threonine + NAD(+) = 3-amino-2-oxopropyl phosphate + CO2 + NADH [RHEA:32275]
Step 5 of 5: pyridoxine 5'-phosphate synthase (EC 2.6.99.2). Genes: pdxJ (BDD16_000881, A0A7Y9QYI8)
  3-amino-2-oxopropyl phosphate + 1-deoxy-D-xylulose 5-phosphate = pyridoxine 5'-phosphate + phosphate + 2 H2O + H(+) [RHEA:15265]
